D-Amino acid metabolism - Pelosinus fermentans
KEGG pathway pft00470
Organism: Pelosinus fermentans (Prokaryotes > Bacteria > other Bacillota > Pelosinus)
Genes are placed on KEGG's reference pathway by orthology. The organism may not use every step.
Class: Metabolism > Metabolism of other amino acids

[Reactions]
- D-Ornithine <=> 5-Amino-2-oxopentanoic acid. D-Ornithine + 2-Oxo acid <=> 5-Amino-2-oxopentanoic acid + D-Amino acid (R02459, EC 2.6.1.21). Catalysed by D-alanine transaminase: JBW_02766.
- D-Ornithine <=> (2R,4S)-2,4-Diaminopentanoate (R02461, EC 5.4.3.5). Catalysed by D-ornithine 4,5-aminomutase subunit beta: JBW_01656; D-ornithine 4,5-aminomutase subunit alpha: JBW_01655.
- (2R,4S)-2,4-Diaminopentanoate <=> 2-Amino-4-oxopentanoic acid. (2R,4S)-2,4-Diaminopentanoate + H2O + NAD+ <=> 2-Amino-4-oxopentanoic acid + Ammonia + NADH + H+ (R04200, EC 1.4.1.12, 1.4.1.26). Catalysed by 2,4-diaminopentanoate dehydrogenase: JBW_01651.
- (2R,4S)-2,4-Diaminopentanoate <=> 2-Amino-4-oxopentanoic acid. (2R,4S)-2,4-Diaminopentanoate + NADP+ + H2O <=> 2-Amino-4-oxopentanoic acid + NADPH + Ammonia + H+ (R04201, EC 1.4.1.12). Catalysed by 2,4-diaminopentanoate dehydrogenase: JBW_01651.
- D-Arginine <=> 5-Guanidino-2-oxopentanoate. D-Arginine + 2-Oxo acid <=> 5-Guanidino-2-oxopentanoate + D-Amino acid (R02924, EC 2.6.1.21). Catalysed by D-alanine transaminase: JBW_02766.
- L-Arginine <=> D-Arginine (R00567, EC 5.1.1.10). Catalysed by amino-acid racemase: JBW_04045.
- L-Alanine <=> D-Alanine (R00401, EC 5.1.1.1). Catalysed by alanine racemase: JBW_04609.
- D-Alanine <=> Pyruvate. D-Alanine + 2-Oxoglutarate <=> Pyruvate + D-Glutamate (R01148, EC 2.6.1.21). Catalysed by D-alanine transaminase: JBW_02766.
- D-Alanine => D-Alanyl-D-alanine. ATP + 2 D-Alanine <=> ADP + Orthophosphate + D-Alanyl-D-alanine (R01150, EC 6.3.2.4). Catalysed by D-alanine-D-alanine ligase: JBW_02945, JBW_02029.
- D-Alanine <=> Pyruvate. D-Amino acid + Pyruvate <=> 2-Oxo acid + D-Alanine (R01344, EC 2.6.1.21). Catalysed by D-alanine transaminase: JBW_02766.
- L-Aspartate <=> D-Aspartate (R00491, EC 5.1.1.13). Catalysed by aspartate racemase: JBW_01111, JBW_03758.
- L-Glutamine <=> D-Glutamine (R00579, EC 5.1.1.10). Catalysed by amino-acid racemase: JBW_04045.
- D-Glutamate => UDP-N-acetylmuramoyl-L-alanyl-D-glutamate. ATP + UDP-N-acetylmuramoyl-L-alanine + D-Glutamate <=> ADP + Orthophosphate + UDP-N-acetylmuramoyl-L-alanyl-D-glutamate (R02783, EC 6.3.2.9). Catalysed by UDP-N-acetylmuramoylalanine--D-glutamate ligase: JBW_02024.
- L-Glutamate <=> D-Glutamate (R00260, EC 5.1.1.3). Catalysed by glutamate racemase: JBW_01498, JBW_00934.
- L-Serine <=> D-Serine (R00589, EC 5.1.1.10). Catalysed by amino-acid racemase: JBW_04045.
- D-Serine <=> Pyruvate. D-Serine <=> Pyruvate + Ammonia (R00221, EC 4.3.1.18). Catalysed by D-serine dehydratase: JBW_00837.
- L-Ornithine <=> D-Ornithine (R00672, EC 5.1.1.10, 5.1.1.12). Catalysed by ornithine racemase: JBW_01649, JBW_01601; amino-acid racemase: JBW_04045.
- D-Phenylalanine <=> Phenylpyruvate. D-Phenylalanine + 2-Oxoglutarate <=> Phenylpyruvate + D-Glutamate (R01582, EC 2.6.1.21). Catalysed by D-alanine transaminase: JBW_02766.
- L-Cysteine <=> D-Cysteine (R00903, EC 5.1.1.10). Catalysed by amino-acid racemase: JBW_04045.
- D-Cysteine => Pyruvate. D-Cysteine + H2O <=> Hydrogen sulfide + Ammonia + Pyruvate (R01874, EC 4.4.1.15). Catalysed by D-cysteine desulfhydrase: JBW_03998.
- D-Proline => 5-Aminopentanoate. 5-Aminopentanoate <=> D-Proline (R02825, EC 1.4.1.12). Catalysed by 2,4-diaminopentanoate dehydrogenase: JBW_01651.
- LL-2,6-Diaminoheptanedioate <=> meso-2,6-Diaminoheptanedioate (R02735, EC 5.1.1.7). Catalysed by diaminopimelate epimerase: JBW_02067.
- meso-2,6-Diaminoheptanedioate => L-Lysine. meso-2,6-Diaminoheptanedioate <=> L-Lysine + CO2 (R00451, EC 4.1.1.20). Catalysed by diaminopimelate decarboxylase: JBW_01250, JBW_03456.
- L-Lysine <=> D-Lysine (R00460, EC 5.1.1.10). Catalysed by amino-acid racemase: JBW_04045.
- D-Lysine => 6-Amino-2-oxohexanoate. D-Lysine + 2-Oxo acid <=> 6-Amino-2-oxohexanoate + D-Amino acid (R02851, EC 2.6.1.21). Catalysed by D-alanine transaminase: JBW_02766.
- D-Lysine <=> (2R,5S)-2,5-Diaminohexanoate (R02852, EC 5.4.3.3). Catalysed by beta-lysine 5,6-aminomutase alpha subunit: JBW_02725; beta-lysine 5,6-aminomutase beta subunit: JBW_02724.
- (2R,5S)-2,5-Diaminohexanoate => 2-Amino-5-oxohexanoate. (2R,5S)-2,5-Diaminohexanoate + H2O + NAD+ <=> 2-Amino-5-oxohexanoate + Ammonia + NADH + H+ (R04687, EC 1.4.1.12). Catalysed by 2,4-diaminopentanoate dehydrogenase: JBW_01651.
- (2R,5S)-2,5-Diaminohexanoate => 2-Amino-5-oxohexanoate. (2R,5S)-2,5-Diaminohexanoate + H2O + NADP+ <=> 2-Amino-5-oxohexanoate + Ammonia + NADPH + H+ (R04688, EC 1.4.1.12). Catalysed by 2,4-diaminopentanoate dehydrogenase: JBW_01651.

[Compounds on the reference map, across all species]
Pyruvate; L-Glutamate; 2-Oxoglutarate; Oxaloacetate; Glycine; L-Alanine; L-Lysine; L-Aspartate; L-Arginine; L-Glutamine; L-Serine; L-Methionine; L-Ornithine; L-Phenylalanine; Acetaldehyde; L-Cysteine; D-Alanine; Putrescine; L-Histidine; L-Proline; Phenylpyruvate; L-Threonine; D-Glutamate; D-Aspartate; 5-Aminopentanoate; 2,5-Dioxopentanoate; D-Ornithine; N-Acetyl-L-glutamate; LL-2,6-Diaminoheptanedioate; meso-2,6-Diaminoheptanedioate; UDP-N-acetylmuramoyl-L-alanyl-D-glutamate; D-Lysine; D-Serine; D-Proline; D-Arginine; D-Cysteine; D-Glutamine; D-Threonine; D-Methionine; D-Alanyl-D-alanine; 5-Amino-2-oxopentanoic acid; Hydroxyproline; 4-Methylthio-2-oxobutanoic acid; Bacitracin; Cadaverine; D-Lombricine; 5-Oxo-D-proline; D-Phenylalanine; N-Phospho-D-lombricine; 6-Amino-2-oxohexanoate; 2-Amino-4-oxopentanoic acid; cis-4-Hydroxy-D-proline; 1-Pyrroline-2-carboxylate; 5-Guanidino-2-oxopentanoate; 5-D-Glutamyl-D-glutamyl-peptide; (2R,4S)-2,4-Diaminopentanoate; O-D-Alanyl-poly(ribitol phosphate); 1-Pyrroline-4-hydroxy-2-carboxylate; D-Alanyl-alanyl-poly(glycerolphosphate); (2R,5S)-2,5-Diaminohexanoate; N-Acetyl-D-phenylalanine; 2-Amino-5-oxohexanoate; Linatine; 2-Oxo-4-hydroxy-5-aminovalerate; Pyrrole-2-carboxylate; D-Histidine; Staphylopine; (2S)-2-Amino-4-{[(1R)-1-carboxy-2-(1H-imidazol-4-yl)ethyl]amino}butanoate; N-Acetyl-D-glutamate

[Related pathways]
- Glycolysis / Gluconeogenesis; Citrate cycle (TCA cycle); Alanine, aspartate and glutamate metabolism; Glycine, serine and threonine metabolism; Cysteine and methionine metabolism; Lysine biosynthesis; Lysine degradation; Arginine and proline metabolism; Histidine metabolism; Phenylalanine metabolism; Peptidoglycan biosynthesis; Pyruvate metabolism
